# ORGLA03G0318300 targets

Organism: Oryza glaberrima
Source: PlantRegMap

Genes with the motif in their promoter (809):
EPlOGLG00000000155, EPlOGLG00000000713, EPlOGLG00000000714, EPlOGLG00000000715, EPlOGLG00000000716, EPlOGLG00000000722, EPlOGLG00000000724, EPlOGLG00000000728, EPlOGLG00000000732, EPlOGLG00000000745, EPlOGLG00000000751, EPlOGLG00000000754, EPlOGLG00000000906, EPlOGLG00000000949, EPlOGLG00000001103, EPlOGLG00000001356, EPlOGLG00000001486, EPlOGLG00000001508, EPlOGLG00000001611, EPlOGLG00000001748, EPlOGLG00000001849, EPlOGLG00000001924, EPlOGLG00000002018, EPlOGLG00000002022, EPlOGLG00000002127,
EPlOGLG00000002305, EPlOGLG00000002374, EPlOGLG00000002473, EPlOGLG00000002563, EPlOGLG00000002646, EPlOGLG00000002682, EPlOGLG00000002764, EPlOGLG00000002833, EPlOGLG00000002853, EPlOGLG00000003595, EPlOGLG00000003616, EPlOGLG00000003622, EPlOGLG00000003634, EPlOGLG00000003642, EPlOGLG00000003643, EPlOGLG00000003654, EPlOGLG00000003656, EPlOGLG00000003675, EPlOGLG00000003684, EPlOGLG00000003688, EPlOGLG00000003692, EPlOGLG00000003699, EPlOGLG00000003706, EPlOGLG00000003712, EPlOGLG00000003730,
EPlOGLG00000003743, EPlOGLG00000003754, EPlOGLG00000003759, EPlOGLG00000003765, EPlOGLG00000003775, EPlOGLG00000003776, EPlOGLG00000003784, EPlOGLG00000003797, EPlOGLG00000003799, EPlOGLG00000003806, EPlOGLG00000003807, EPlOGLG00000003811, EPlOGLG00000003827, EPlOGLG00000003841, EPlOGLG00000003853, EPlOGLG00000003862, EPlOGLG00000003867, EPlOGLG00000003874, EPlOGLG00000003895, EPlOGLG00000003899, EPlOGLG00000003901, EPlOGLG00000003918, EPlOGLG00000003919, EPlOGLG00000003920, EPlOGLG00000003926,
EPlOGLG00000003934, EPlOGLG00000003945, EPlOGLG00000003956, EPlOGLG00000003968, EPlOGLG00000003978, EPlOGLG00000003993, EPlOGLG00000004001, EPlOGLG00000004025, EPlOGLG00000004051, EPlOGLG00000004068, EPlOGLG00000004069, EPlOGLG00000004078, EPlOGLG00000004099, EPlOGLG00000004100, EPlOGLG00000004154, EPlOGLG00000004163, EPlOGLG00000004269, EPlOGLG00000004446, EPlOGLG00000004630, EPlOGLG00000004651, EPlOGLG00000004691, EPlOGLG00000004748, EPlOGLG00000004866, EPlOGLG00000005066, EPlOGLG00000005234,
EPlOGLG00000005253, EPlOGLG00000005388, EPlOGLG00000005398, EPlOGLG00000005492, EPlOGLG00000005526, EPlOGLG00000005588, EPlOGLG00000005725, EPlOGLG00000005783, EPlOGLG00000005982, EPlOGLG00000005992, EPlOGLG00000006010, EPlOGLG00000006061, EPlOGLG00000006113, EPlOGLG00000006232, EPlOGLG00000006239, EPlOGLG00000006277, EPlOGLG00000006315, EPlOGLG00000006391, EPlOGLG00000006611, EPlOGLG00000006713, EPlOGLG00000006947, EPlOGLG00000007002, EPlOGLG00000007060, EPlOGLG00000007132, EPlOGLG00000007196,
EPlOGLG00000007212, EPlOGLG00000007229, EPlOGLG00000007351, EPlOGLG00000007441, EPlOGLG00000007530, EPlOGLG00000007567, EPlOGLG00000007747, EPlOGLG00000007995, EPlOGLG00000008088, EPlOGLG00000008280, EPlOGLG00000008543, EPlOGLG00000008660, EPlOGLG00000008686, EPlOGLG00000008763, EPlOGLG00000008771, EPlOGLG00000008812, EPlOGLG00000008814, EPlOGLG00000008848, EPlOGLG00000009020, EPlOGLG00000009294, EPlOGLG00000009303, EPlOGLG00000009398, EPlOGLG00000009425, EPlOGLG00000009589, EPlOGLG00000009716,
EPlOGLG00000009809, EPlOGLG00000009810, EPlOGLG00000009855, EPlOGLG00000009944, EPlOGLG00000010220, EPlOGLG00000010227, EPlOGLG00000010492, EPlOGLG00000010584, EPlOGLG00000010629, EPlOGLG00000010688, EPlOGLG00000010917, EPlOGLG00000011212, EPlOGLG00000011249, EPlOGLG00000011266, EPlOGLG00000011360, EPlOGLG00000011368, EPlOGLG00000011371, EPlOGLG00000011442, EPlOGLG00000011632, EPlOGLG00000011847, EPlOGLG00000011921, EPlOGLG00000012397, EPlOGLG00000012422, EPlOGLG00000012696, EPlOGLG00000012729,
EPlOGLG00000012818, EPlOGLG00000012834, EPlOGLG00000012864, EPlOGLG00000012946, EPlOGLG00000012953, EPlOGLG00000013121, EPlOGLG00000013131, EPlOGLG00000013143, EPlOGLG00000013228, EPlOGLG00000014214, EPlOGLG00000014303, EPlOGLG00000014422, EPlOGLG00000014762, EPlOGLG00000014821, EPlOGLG00000014877, EPlOGLG00000014914, EPlOGLG00000014998, EPlOGLG00000015052, EPlOGLG00000015082, EPlOGLG00000015156, EPlOGLG00000015183, EPlOGLG00000015240, EPlOGLG00000015409, EPlOGLG00000015423, EPlOGLG00000015512,
EPlOGLG00000015585, EPlOGLG00000015640, EPlOGLG00000015796, EPlOGLG00000015820, EPlOGLG00000015940, EPlOGLG00000016043, EPlOGLG00000016128, EPlOGLG00000016170, EPlOGLG00000016219, EPlOGLG00000016230, EPlOGLG00000016291, EPlOGLG00000016349, EPlOGLG00000016356, EPlOGLG00000016459, EPlOGLG00000016465, EPlOGLG00000016490, EPlOGLG00000016594, EPlOGLG00000016597, EPlOGLG00000016609, EPlOGLG00000016680, EPlOGLG00000016694, EPlOGLG00000016757, EPlOGLG00000016808, EPlOGLG00000016869, EPlOGLG00000017015,
EPlOGLG00000017190, EPlOGLG00000017429, EPlOGLG00000017555, EPlOGLG00000017576, EPlOGLG00000017671, EPlOGLG00000017722, EPlOGLG00000017799, EPlOGLG00000017882, EPlOGLG00000017960, EPlOGLG00000018056, EPlOGLG00000018067, EPlOGLG00000018124, EPlOGLG00000018141, EPlOGLG00000018143, EPlOGLG00000018317, EPlOGLG00000018344, EPlOGLG00000018386, EPlOGLG00000018450, EPlOGLG00000018807, EPlOGLG00000018858, EPlOGLG00000018940, EPlOGLG00000019009, EPlOGLG00000019053, EPlOGLG00000019100, EPlOGLG00000019371,
EPlOGLG00000019410, EPlOGLG00000019567, EPlOGLG00000019571, EPlOGLG00000019645, EPlOGLG00000019663, EPlOGLG00000019670, EPlOGLG00000019704, EPlOGLG00000019712, EPlOGLG00000019749, EPlOGLG00000019854, EPlOGLG00000019956, EPlOGLG00000020037, EPlOGLG00000020097, EPlOGLG00000020197, EPlOGLG00000020443, EPlOGLG00000020469, EPlOGLG00000020650, EPlOGLG00000021032, EPlOGLG00000021152, EPlOGLG00000021753, EPlOGLG00000021814, EPlOGLG00000021815, EPlOGLG00000021921, EPlOGLG00000022041, EPlOGLG00000022534,
EPlOGLG00000022806, EPlOGLG00000022821, EPlOGLG00000023147, EPlOGLG00000023151, EPlOGLG00000023175, EPlOGLG00000023498, EPlOGLG00000023535, EPlOGLG00000023678, EPlOGLG00000023708, EPlOGLG00000024536, EPlOGLG00000024555, EPlOGLG00000024677, EPlOGLG00000024692, EPlOGLG00000024711, EPlOGLG00000024855, EPlOGLG00000024896, EPlOGLG00000025042, EPlOGLG00000025211, EPlOGLG00000025265, EPlOGLG00000025488, EPlOGLG00000025710, EPlOGLG00000025711, EPlOGLG00000025784, EPlOGLG00000025819, EPlOGLG00000026009,
EPlOGLG00000026081, EPlOGLG00000026231, EPlOGLG00000026266, EPlOGLG00000026303, EPlOGLG00000026366, EPlOGLG00000026390, EPlOGLG00000026688, EPlOGLG00000026690, EPlOGLG00000026745, EPlOGLG00000026995, EPlOGLG00000027092, EPlOGLG00000027103, EPlOGLG00000027110, EPlOGLG00000027128, EPlOGLG00000027131, EPlOGLG00000027156, EPlOGLG00000027158, EPlOGLG00000027166, EPlOGLG00000027173, EPlOGLG00000027193, EPlOGLG00000027311, EPlOGLG00000027343, EPlOGLG00000027392, EPlOGLG00000027394, EPlOGLG00000027406,
EPlOGLG00000027479, EPlOGLG00000027542, EPlOGLG00000027628, EPlOGLG00000027658, EPlOGLG00000027681, EPlOGLG00000027806, EPlOGLG00000028468, EPlOGLG00000028649, EPlOGLG00000028712, EPlOGLG00000028730, EPlOGLG00000028853, EPlOGLG00000028982, EPlOGLG00000029022, EPlOGLG00000029165, EPlOGLG00000029237, EPlOGLG00000029243, EPlOGLG00000029262, EPlOGLG00000029264, EPlOGLG00000029501, EPlOGLG00000029542, EPlOGLG00000029543, EPlOGLG00000029554, EPlOGLG00000029560, EPlOGLG00000029631, EPlOGLG00000029736,
EPlOGLG00000030001, EPlOGLG00000030043, EPlOGLG00000030135, EPlOGLG00000030340, EPlOGLG00000030399, EPlOGLG00000030416, EPlOGLG00000030456, EPlOGLG00000030524, EPlOGLG00000030548, EPlOGLG00000030619, EPlOGLG00000030642, EPlOGLG00000030703, EPlOGLG00000030730, EPlOGLG00000031111, EPlOGLG00000031359, EPlOGLG00000031557, EPlOGLG00000031769, EPlOGLG00000032094, EPlOGLG00000032360, EPlOGLG00000032368, EPlOGLG00000032383, EPlOGLG00000032385, EPlOGLG00000032762, EPlOGLG00000032817, EPlOGLG00000032891,
EPlOGLG00000032893, EPlOGLG00000032894, EPlOGLG00000032971, EPlOGLG00000032998, EPlOGLG00000033089, EPlOGLG00000033105, EPlOGLG00000033139, EPlOGLG00000033206, EPlOGLG00000033228, EPlOGLG00000033489, EPlOGLG00000033506, EPlOGLG00000033563, EPlOGLG00000033626, EPlOGLG00000033896, EPlOGLG00000033958, EPlOGLG00000033996, EPlOGLG00000034133, EPlOGLG00000034211, EPlOGLG00000034541, EPlOGLG00000034745, EPlOGLG00000034905, EPlOGLG00000034987, EPlOGLG00000035006, EPlOGLG00000035167, EPlOGLG00000035278,
EPlOGLG00000035305, EPlOGLG00000035311, EPlOGLG00000035487, EPlOGLG00000035496, EPlOGLG00000035654, EPlOGLG00000035748, EPlOGLG00000036136, EPlOGLG00000036268, EPlOGLG00000036534, EPlOGLG00000036551, EPlOGLG00000036564, EPlOGLG00000036565, EPlOGLG00000036862, EPlOGLG00000037361, EPlOGLG00000037387, EPlOGLG00000037432, EPlOGLG00000037510, EPlOGLG00000037683, EPlOGLG00000037784, EPlOGLG00000038084, EPlOGLG00000038407, EPlOGLG00000038483, EPlOGLG00000038501, EPlOGLG00000038518, EPlOGLG00000038883,
EPlOGLG00000039058, EPlOGLG00000039188, EPlOGLG00000039262, EPlOGLG00000039336, EPlOGLG00000039345, EPlOGLG00000039415, EPlOGLG00000039466, EPlOGLG00000039570, EPlOGLG00000039845, EPlOGLG00000039862, EPlOGLG00000039871, EPlOGLG00000040001, EPlOGLG00000040087, EPlOGLG00000040096, EPlOGLG00000040283, EPlOGLG00000040339, EPlOGLG00000040413, EPlOGLG00000040543, EPlOGLG00000040591, EPlOGLG00000040614, EPlOGLG00000040665, EPlOGLG00000040687, EPlOGLG00000040863, EPlOGLG00000040906, EPlOGLG00000040933,
EPlOGLG00000040949, EPlOGLG00000041166, EPlOGLG00000041177, ORGLA01G0018600, ORGLA01G0019200, ORGLA01G0020900, ORGLA01G0025500, ORGLA01G0026800, ORGLA01G0030600, ORGLA01G0050400, ORGLA01G0063000, ORGLA01G0082400, ORGLA01G0088000, ORGLA01G0090800, ORGLA01G0115800, ORGLA01G0122400, ORGLA01G0127200, ORGLA01G0151600, ORGLA01G0153700, ORGLA01G0156000, ORGLA01G0158700, ORGLA01G0168400, ORGLA01G0188000, ORGLA01G0189000, ORGLA01G0217700,
ORGLA01G0240400, ORGLA01G0282300, ORGLA01G0307400, ORGLA01G0308000, ORGLA01G0316000, ORGLA01G0329300, ORGLA01G0331000, ORGLA01G0336400, ORGLA01G0342700, ORGLA01G0364100, ORGLA01G0373200, ORGLA01G0380100, ORGLA01G0386500, ORGLA01G0398100, ORGLA01G0404200, ORGLA02G0000800, ORGLA02G0002000, ORGLA02G0006500, ORGLA02G0007400, ORGLA02G0015700, ORGLA02G0020900, ORGLA02G0025800, ORGLA02G0028300, ORGLA02G0030000, ORGLA02G0032400,
ORGLA02G0037800, ORGLA02G0040600, ORGLA02G0041200, ORGLA02G0054000, ORGLA02G0083600, ORGLA02G0089500, ORGLA02G0092300, ORGLA02G0100300, ORGLA02G0101500, ORGLA02G0142700, ORGLA02G0150200, ORGLA02G0161100, ORGLA02G0167600, ORGLA02G0170400, ORGLA02G0174800, ORGLA02G0188300, ORGLA02G0189400, ORGLA02G0198000, ORGLA02G0204200, ORGLA02G0215900, ORGLA02G0221600, ORGLA02G0229700, ORGLA02G0241600, ORGLA02G0244500, ORGLA02G0273100,
ORGLA02G0273200, ORGLA02G0283300, ORGLA02G0297300, ORGLA02G0298500, ORGLA02G0303100, ORGLA02G0313200, ORGLA02G0328300, ORGLA02G0335200, ORGLA02G0345600, ORGLA02G0355700, ORGLA02G0357900, ORGLA03G0000900, ORGLA03G0005100, ORGLA03G0013100, ORGLA03G0030500, ORGLA03G0030700, ORGLA03G0037500, ORGLA03G0074700, ORGLA03G0081400, ORGLA03G0095600, ORGLA03G0111800, ORGLA03G0120700, ORGLA03G0159100, ORGLA03G0159800, ORGLA03G0186400,
ORGLA03G0188200, ORGLA03G0209400, ORGLA03G0213200, ORGLA03G0225100, ORGLA03G0226800, ORGLA03G0231600, ORGLA03G0233200, ORGLA03G0250600, ORGLA03G0273500, ORGLA03G0282600, ORGLA03G0285500, ORGLA03G0291200, ORGLA03G0299400, ORGLA03G0312100, ORGLA03G0312200, ORGLA03G0341300, ORGLA03G0341700, ORGLA03G0346000, ORGLA03G0364600, ORGLA03G0368400, ORGLA03G0381400, ORGLA03G0382000, ORGLA03G0385800, ORGLA03G0389500, ORGLA04G0003500,
ORGLA04G0006100, ORGLA04G0016600, ORGLA04G0019600, ORGLA04G0021300, ORGLA04G0059200, ORGLA04G0064100, ORGLA04G0072500, ORGLA04G0082000, ORGLA04G0091700, ORGLA04G0145300, ORGLA04G0168200, ORGLA04G0183100, ORGLA04G0189200, ORGLA04G0199400, ORGLA04G0225900, ORGLA04G0240100, ORGLA04G0241800, ORGLA05G0000600, ORGLA05G0007100, ORGLA05G0008300, ORGLA05G0017500, ORGLA05G0025000, ORGLA05G0026300, ORGLA05G0027200, ORGLA05G0041600,
ORGLA05G0046700, ORGLA05G0058200, ORGLA05G0062900, ORGLA05G0071000, ORGLA05G0082100, ORGLA05G0082700, ORGLA05G0094500, ORGLA05G0114400, ORGLA05G0114500, ORGLA05G0114700, ORGLA05G0120300, ORGLA05G0121200, ORGLA05G0122900, ORGLA05G0123500, ORGLA05G0125500, ORGLA05G0139300, ORGLA05G0142400, ORGLA05G0144500, ORGLA05G0152000, ORGLA05G0156900, ORGLA05G0166200, ORGLA05G0167400, ORGLA05G0176000, ORGLA05G0196300, ORGLA05G0204200,
ORGLA05G0224100, ORGLA05G0237500, ORGLA05G0239000, ORGLA06G0018200, ORGLA06G0019000, ORGLA06G0019100, ORGLA06G0022300, ORGLA06G0022700, ORGLA06G0023900, ORGLA06G0035000, ORGLA06G0044400, ORGLA06G0048000, ORGLA06G0054700, ORGLA06G0058600, ORGLA06G0074000, ORGLA06G0081000, ORGLA06G0084100, ORGLA06G0097000, ORGLA06G0098400, ORGLA06G0105100, ORGLA06G0111500, ORGLA06G0127100, ORGLA06G0128900, ORGLA06G0133500, ORGLA06G0144800,
ORGLA06G0148800, ORGLA06G0153000, ORGLA06G0179000, ORGLA06G0181500, ORGLA06G0194500, ORGLA06G0202400, ORGLA06G0212200, ORGLA06G0212300, ORGLA06G0213400, ORGLA06G0246400, ORGLA06G0249100, ORGLA06G0290200, ORGLA06G0292200, ORGLA06G0301600, ORGLA07G0002200, ORGLA07G0003100, ORGLA07G0014300, ORGLA07G0047400, ORGLA07G0118100, ORGLA07G0119600, ORGLA07G0124600, ORGLA07G0146000, ORGLA07G0149400, ORGLA07G0151000, ORGLA07G0163600,
ORGLA07G0185900, ORGLA07G0196400, ORGLA07G0202100, ORGLA07G0216100, ORGLA07G0228000, ORGLA07G0237100, ORGLA07G0260700, ORGLA07G0265800, ORGLA07G0267000, ORGLA08G0009600, ORGLA08G0010300, ORGLA08G0022100, ORGLA08G0028900, ORGLA08G0042600, ORGLA08G0046400, ORGLA08G0062900, ORGLA08G0072100, ORGLA08G0092200, ORGLA08G0115100, ORGLA08G0115800, ORGLA08G0128700, ORGLA08G0147700, ORGLA08G0184100, ORGLA08G0184200, ORGLA08G0189300,
ORGLA08G0190200, ORGLA08G0196200, ORGLA08G0217900, ORGLA08G0221800, ORGLA08G0226700, ORGLA08G0228400, ORGLA08G0231600, ORGLA08G0232500, ORGLA09G0001000, ORGLA09G0031700, ORGLA09G0054500, ORGLA09G0058300, ORGLA09G0060000, ORGLA09G0062600, ORGLA09G0083900, ORGLA09G0090300, ORGLA09G0095000, ORGLA09G0101000, ORGLA09G0152700, ORGLA09G0161300, ORGLA09G0164600, ORGLA09G0180000, ORGLA09G0183500, ORGLA10G0000600, ORGLA10G0001000,
ORGLA10G0017500, ORGLA10G0018600, ORGLA10G0044200, ORGLA10G0076900, ORGLA10G0095700, ORGLA10G0098000, ORGLA10G0108400, ORGLA10G0108800, ORGLA10G0114300, ORGLA10G0122900, ORGLA10G0130800, ORGLA10G0132100, ORGLA10G0143300, ORGLA10G0147000, ORGLA10G0168500, ORGLA11G0000900, ORGLA11G0001100, ORGLA11G0002800, ORGLA11G0017800, ORGLA11G0025500, ORGLA11G0029500, ORGLA11G0046200, ORGLA11G0049400, ORGLA11G0049500, ORGLA11G0057100,
ORGLA11G0061900, ORGLA11G0065500, ORGLA11G0069800, ORGLA11G0071800, ORGLA11G0074100, ORGLA11G0074400, ORGLA11G0079800, ORGLA11G0081000, ORGLA11G0082200, ORGLA11G0087000, ORGLA11G0090900, ORGLA11G0096800, ORGLA11G0098100, ORGLA11G0098900, ORGLA11G0110200, ORGLA11G0123400, ORGLA11G0127000, ORGLA11G0140900, ORGLA11G0146200, ORGLA11G0150700, ORGLA11G0151100, ORGLA11G0151900, ORGLA11G0153300, ORGLA11G0156700, ORGLA11G0159700,
ORGLA11G0165100, ORGLA11G0167200, ORGLA11G0170800, ORGLA11G0175700, ORGLA11G0184000, ORGLA11G0188100, ORGLA11G0188500, ORGLA11G0218900, ORGLA11G0219600, ORGLA11G0219700, ORGLA11G0222900, ORGLA12G0002600, ORGLA12G0004500, ORGLA12G0024000, ORGLA12G0036300, ORGLA12G0053200, ORGLA12G0057100, ORGLA12G0094600, ORGLA12G0115500, ORGLA12G0116300, ORGLA12G0116700, ORGLA12G0118900, ORGLA12G0135400, ORGLA12G0136400, ORGLA12G0138500,
ORGLA12G0139400, ORGLA12G0143100, ORGLA12G0168000, ORGLA12G0172800, ORGLA12G0175000, ORGLA12G0184800, ORGLA12G0200400, ORGLA12G0200500, rpl22
